iCEL1273 (Mouse-GEM): Biomass assembly
Organism: Caenorhabditis elegans
19 reactions and 32 genes.

1. Protein synthesis (mitochondrial) (BIO0001)
   2.324 H2O + 0.324 ATP + 2 GTP + 0.026832 L-Tyrosyl-tRNA(Tyr) + 0.020458 L-Methionyl-tRNA (Met) + 0.045815 L-Seryl-tRNA(Ser) + 0.064946 L-Aspartyl-tRNA(Asp) + 0.094618 Glycyl-tRNA(Gly) + 0.043238 L-Prolyl-tRNA(Pro) + 0.008665 L-Cysteinyl-tRNA(Cys) + 0.067386 L-Glutamyl-tRNA(Glu) + 0.037694 L-Glutaminyl-tRNA(Gln) + 0.035405 L-Asparaginyl-tRNA(Asn) + 0.048846 L-Arginyl-tRNA(Arg) + 0.008944 L-Tryptophanyl-tRNA(Trp) + 0.035592 L-Phenylalanyl-tRNA(Phe) + 0.01782 L-Histidyl-tRNA(His) + 0.049868 L-Threonyl-tRNA(Thr) + 0.082051 L-Leucyl-tRNA(Leu) + 0.053231 L-Isoleucyl-tRNA(Ile) + 0.071622 L-Lysine-tRNA (Lys) + 0.111867 L-Alanyl-tRNA(Ala) + 0.075105 L-Valyl-tRNA(Val) → 2.324 H+ + 0.324 ADP + 2.324 Phosphate + 2 GDP + 0.026832 tRNA(Tyr) + 0.020458 tRNA(Met) + 0.045815 tRNA(Ser) + 0.064946 tRNA(Asp) + 0.094618 tRNA(Gly) + 0.043238 tRNA(Pro) + 0.008665 tRNA(Cys) + 0.067386 tRNA (Glu) + 0.037694 tRNA(Gln) + 0.035405 tRNA(Asn) + 0.048846 tRNA(Arg) + 0.008944 tRNA(Trp) + 0.035592 tRNA(Phe) + 0.01782 tRNA(His) + 0.049868 tRNA(Thr) + 0.082051 tRNA(Leu) + 0.053231 tRNA(Ile) + 0.071622 tRNA(Lys) + 0.111867 tRNA(Ala) + 0.075105 tRNA(Val) + Mitochondrial protein  (mitochondria)
   Genes: NA
   Note: GENE_LIST:
Equation: [m] : (2.0) gtp + (0.324) atp + (2.324) h2o + (0.111867) alatrna + (0.048846) argtrna + (0.035405) asntrna + (0.064946) asptrna + (0.008665) cystrna + (0.067386) glutrna + (0.037694) glntrna + (0.094618) glytrna + (0.01782) histrna + (0.053231) iletrna + (0.082051) leutrna + (0.071622) lystrna + (0.020458) mettrna + (0.035592) phetrna + (0.043238) protrna + (0.045815) sertrna + (0.049868) thrtrna + (0.008944) trptrna + (0.026832) tyrtrna + (0.075105) valtrna = prot_mito + (2.0) gdp + (0.324) adp + (2.324) h + (2.324) pi + (0.111867) trnaala + (0.048846) trnaarg + (0.035405

2. Assembly of body biomass (with storage) (BIO0100)
   0.117468 triacylglycerol [cytosol] + 0.230149 glycogen [cytosol] + 0.029368 Trehalose [cytosol] + 0.207025 Collagen [cytosol] + 1.15265 Mitochondrial protein [mitochondria] + 4.02871 Non-mitochondrial protein [cytosol] + 0.188823 RNA (biomass) [cytosol] + 0.130046 Phospholipids [cytosol] + 0.058654 Glycan pool [cytosol] + 1e-05 Minor components of biomass [cytosol] → Body Biomass [cytosol]
   Genes: NA
   Note: GENE_LIST:
Equation: (0.207025) collg[c] + (0.230149) glycogen[c] + (0.058654) Glycans[c] + (0.188823) RNA[c] + (0.130046) PhosphoL[c] + (0.029368) tre[c] + (0.00001) biomass_minor[c] + (1.152647) prot_mito[m] + (0.117468) tag[c] + (4.028712) prot_other[c] = Biomass[c]

3. Drain of Biomass (BIO0010)
   16 ATP + 16 H2O + Body Biomass → 16 ADP + 16 H+ + 16 Phosphate  (cytosol)
   Genes: NA
   Note: GENE_LIST:
Equation: [c] : Biomass + (16.0) atp + (16.0) h2o = (16.0) adp + (16.0) h + (16.0) pi

4. Assembly of body biomass (without storage) (BIO0101)
   0.243935 Collagen [cytosol] + 1.35815 Mitochondrial protein [mitochondria] + 4.747 Non-mitochondrial protein [cytosol] + 0.222489 RNA (biomass) [cytosol] + 0.153233 Phospholipids [cytosol] + 0.069111 Glycan pool [cytosol] + 1e-05 Minor components of biomass [cytosol] → Body Biomass [cytosol]
   Genes: NA
   Note: GENE_LIST:
Equation: (0.243935) collg[c] + (0.069111) Glycans[c] + (0.222489) RNA[c] + (0.153233) PhosphoL[c] + (0.00001) biomass_minor[c] + (1.358154) prot_mito[m] + (4.746997) prot_other[c] = Biomass[c]

5. Assembly of embryonic biomass (BIO0102)
   0.116853 triacylglycerol [cytosol] + 0.228944 glycogen [cytosol] + 0.029215 Trehalose [cytosol] + 1.14661 Mitochondrial protein [mitochondria] + 4.58014 Non-mitochondrial protein [cytosol] + 0.187835 RNA (biomass) [cytosol] + 0.016249 DNA (biomass) [cytosol] + 0.129365 Phospholipids [cytosol] + 0.058347 Glycan pool [cytosol] + 1e-05 Minor components of biomass [cytosol] → Body Biomass [cytosol]
   Genes: NA
   Note: GENE_LIST:
Equation: (0.016249) DNA[c] + (0.228944) glycogen[c] + (0.058347) Glycans[c] + (0.187835) RNA[c] + (0.129365) PhosphoL[c] + (0.029215) tre[c] + (0.00001) biomass_minor[c] + (1.146612) prot_mito[m] + (0.116853) tag[c] + (4.580136) prot_other[c] = Biomass[c]

6. Assembly of progeny biomass (BIO0103)
   0.242433 Collagen [cytosol] + 1.34979 Mitochondrial protein [mitochondria] + 4.71777 Non-mitochondrial protein [cytosol] + 0.221119 RNA (biomass) [cytosol] + 0.019129 DNA (biomass) [cytosol] + 0.152289 Phospholipids [cytosol] + 0.068686 Glycan pool [cytosol] + 1e-05 Minor components of biomass [cytosol] → Body Biomass [cytosol]
   Genes: NA
   Note: GENE_LIST:
Equation: (0.242433) collg[c] + (0.019129) DNA[c] + (0.068686) Glycans[c] + (0.221119) RNA[c] + (0.152289) PhosphoL[c] + (0.00001) biomass_minor[c] + (1.349791) prot_mito[m] + (4.717767) prot_other[c] = Biomass[c]

7. Protein synthesis (cytoplasmic) (BIO0002)
   0.324 ATP + 2.324 H2O + 2 GTP + 0.027882 L-Tyrosyl-tRNA(Tyr) + 0.012181 L-Methionyl-tRNA (Met) + 0.051284 L-Seryl-tRNA(Ser) + 0.084822 L-Aspartyl-tRNA(Asp) + 0.074691 Glycyl-tRNA(Gly) + 0.045145 L-Prolyl-tRNA(Pro) + 0.000208 L-Cysteinyl-tRNA(Cys) + 0.085568 L-Glutamyl-tRNA(Glu) + 0.026184 L-Glutaminyl-tRNA(Gln) + 0.025739 L-Asparaginyl-tRNA(Asn) + 0.042387 L-Arginyl-tRNA(Arg) + 0.007259 L-Tryptophanyl-tRNA(Trp) + 0.036544 L-Phenylalanyl-tRNA(Phe) + 0.017927 L-Histidyl-tRNA(His) + 0.052305 L-Threonyl-tRNA(Thr) + 0.079867 L-Leucyl-tRNA(Leu) + 0.052143 L-Isoleucyl-tRNA(Ile) + 0.079083 L-Lysine-tRNA (Lys) + 0.12769 L-Alanyl-tRNA(Ala) + 0.071091 L-Valyl-tRNA(Val) → 0.324 ADP + 2.324 H+ + 2.324 Phosphate + 2 GDP + 0.027882 tRNA(Tyr) + 0.012181 tRNA(Met) + 0.051284 tRNA(Ser) + 0.084822 tRNA(Asp) + 0.074691 tRNA(Gly) + 0.045145 tRNA(Pro) + 0.000208 tRNA(Cys) + 0.085568 tRNA (Glu) + 0.026184 tRNA(Gln) + 0.025739 tRNA(Asn) + 0.042387 tRNA(Arg) + 0.007259 tRNA(Trp) + 0.036544 tRNA(Phe) + 0.017927 tRNA(His) + 0.052305 tRNA(Thr) + 0.079867 tRNA(Leu) + 0.052143 tRNA(Ile) + 0.079083 tRNA(Lys) + 0.12769 tRNA(Ala) + 0.071091 tRNA(Val) + Non-mitochondrial protein  (cytosol)
   Genes: NA
   Note: GENE_LIST:
Equation: [c] : (2.0) gtp + (0.324) atp + (2.324) h2o + (0.12769) alatrna + (0.042387) argtrna + (0.025739) asntrna + (0.084822) asptrna + (0.000208) cystrna + (0.085568) glutrna + (0.026184) glntrna + (0.074691) glytrna + (0.017927) histrna + (0.052143) iletrna + (0.079867) leutrna + (0.079083) lystrna + (0.012181) mettrna + (0.036544) phetrna + (0.045145) protrna + (0.051284) sertrna + (0.052305) thrtrna + (0.007259) trptrna + (0.027882) tyrtrna + (0.071091) valtrna = prot_other + (2.0) gdp + (0.324) adp + (2.324) h + (2.324) pi + (0.12769) trnaala + (0.042387) trnaarg + (0.025739

8. RNA synthesis (BIO0003)
   0.639534 ATP + 0.406032 H2O + 0.233503 GTP + 0.228426 CTP + 0.304569 UTP → 0.406032 ADP + 0.406032 H+ + 0.406032 Phosphate + Diphosphate + RNA (biomass)  (cytosol)
   Genes: ((pap-3 or pap-2 or pap-1) and gld-2 and gld-4) and (rpoa-1 and rpoa-2 and ama-1 and rpb-2 and rpc-1 and rpc-2 and rpom-1)
   Note: GENE_LIST: T15H9.6; F43G6.5; pap-1; rpb-2; rpc-2; rpc-1; ama-1; gld-4; gld-2; rpoa-2; rpoa-1; rpom-1
Equation: [c] : (0.639534) atp + (0.228426) ctp + (0.233503) gtp + (0.304569) utp + (0.406032) h2o = RNA + ppi + (0.406032) adp + (0.406032) pi + (0.406032) h

9. DNA synthesis (BIO0004)
   0.368 ATP + 0.368 H2O + 0.325 dATP + 0.175 dGTP + 0.175 dCTP + 0.325 dTTP → 0.368 ADP + 0.368 H+ + 0.368 Phosphate + Diphosphate + DNA (biomass)  (cytosol)
   Genes: pola-1 and pole-1 and pole-2 and pold-1 and K04C2.2 and polg-1 and (polq-1 or helq-1) and rev-3 and pole-4 and polh-1 and polk-1 and pole-3 and div-1 and pold-2 and (pri-1 or T24C4.5) and pri-2 and R04F11.3
   Note: GENE_LIST: polq-1; T24C4.5; helq-1; pri-1; F10C2.4; polg-1; div-1; Y37B11A.2; Y47D3A.29; K04C2.2; F33H2.5; polh-1; F12F6.7; Y53F4B.3; pri-2; polk-1; pole-2; T26A5.8; R04F11.3
Equation: [c] : (0.325) datp + (0.175) dctp + (0.175) dgtp + (0.325) dttp + (0.368) atp + (0.368) h2o = DNA + ppi + (0.368) adp + (0.368) pi + (0.368) h

10. Fatty acid conversions (Rtotal3) (BIO0005)
   0.051607 Palmitoyl-CoA (n-C16:0CoA) + 0.033335 Tetradecanoyl-CoA (n-C14:0CoA) + 0.041849 Stearoyl-CoA (n-C18:0CoA) + 0.070249 Octadecenoyl-CoA (n-C18:1CoA) + 0.035378 linoleic coenzyme A + 0.016289 eicosatetranoyl coenzyme A + 0.026969 dihomo-gamma-linolenyl coenzyme A + 0.008687 C20:4-CoA + 0.033888 timnodonyl coenzyme A + 0.02991 Palmitoleyl-coA + 0.170938 Vaccenyl coenzyme A + 0.077813 Fatty acyl (C15:iso) coa + 0.039136 Fatty acyl (C17:iso) coa + 0.000111 cis-11,12-methyleneoctadecanoyl coa + 0.354879 cis-9,10-methylenehexadecanoyl coa + 0.008964 Fatty acyl (C24:0) coa ⇌ R total 3 Coenzyme A  (cytosol)
   Genes: NA
   Note: GENE_LIST:
Equation: [c] : (0.008687) arachdcoa + (0.02991) fa16p1n7coa + (0.033888) tmndnccoa + (0.070249) odecoa + (0.016289) eicostetcoa + (0.039136) fa17p0isocoa + (0.051607) pmtcoa + (0.041849) stcoa + (0.008964) fa24p0coa + (0.026969) dlnlcgcoa + (0.170938) vacccoa + (0.354879) fa17c9coa + (0.033335) tdcoa + (0.077813) fa15p0isocoa + (0.035378) lnlccoa + (0.000111) fa19c11coa = Rtotal3coa

11. Fatty acid composition (TAG) (BIO0012)
   R total 3 Coenzyme A ⇌ R total 4 coenzyme A  (cytosol)
   Genes: NA
   Note: GENE_LIST:
Equation: [c] : Rtotal3coa = Rtotal4coa

12. Fatty acid composition (TAG) (BIO0013)
   R total 3 Coenzyme A ⇌ R total 5 coenzyme A  (cytosol)
   Genes: NA
   Note: GENE_LIST:
Equation: [c] : Rtotal3coa = Rtotal5coa

13. Fatty acid conversions (Rtotal) (BIO0006)
   0.051383 Palmitoyl-CoA (n-C16:0CoA) + 0.009855 Tetradecanoyl-CoA (n-C14:0CoA) + 0.105017 Stearoyl-CoA (n-C18:0CoA) + 0.025021 Octadecenoyl-CoA (n-C18:1CoA) + 0.052693 linoleic coenzyme A + 0.099154 eicosatetranoyl coenzyme A + 0.071255 dihomo-gamma-linolenyl coenzyme A + 0.026371 C20:4-CoA + 0.233615 timnodonyl coenzyme A + 0.011369 Palmitoleyl-coA + 0.170596 Vaccenyl coenzyme A + 0.023869 Fatty acyl (C15:iso) coa + 0.030888 Fatty acyl (C17:iso) coa + 1e-05 cis-11,12-methyleneoctadecanoyl coa + 0.080196 cis-9,10-methylenehexadecanoyl coa + 0.008707 Fatty acyl (C24:0) coa ⇌ R total Coenzyme A  (cytosol)
   Genes: NA
   Note: GENE_LIST:
Equation: [c] : (0.071255) dlnlcgcoa + (0.099154) eicostetcoa + (0.025021) odecoa + (0.170596) vacccoa + (0.011369) fa16p1n7coa + (0.233615) tmndnccoa + (0.051383) pmtcoa + (0.080196) fa17c9coa + (0.030888) fa17p0isocoa + (0.052693) lnlccoa + (0.026371) arachdcoa + (0.023869) fa15p0isocoa + (0.105017) stcoa + (0.008707) fa24p0coa + (0.00001) fa19c11coa + (0.009855) tdcoa = Rtotalcoa

14. Fatty acid composition (phospholipids) (BIO0011)
   R total Coenzyme A ⇌ R total 2 coenzyme A  (cytosol)
   Genes: NA
   Note: GENE_LIST:
Equation: [c] : Rtotalcoa = Rtotal2coa

15. Fatty acid composition (Ether-lipid acyl) (BIO0014)
   R total Coenzyme A ⇌ R total 6 Coenzyme A  (cytosol)
   Genes: NA
   Note: GENE_LIST:
Equation: [c] : Rtotalcoa = Rtotal6coa

16. Fatty acid conversions (Rtotal7) (BIO0007)
   octadecanoate (n-C18:0) ⇌ R total 7  (cytosol)
   Genes: NA
   Note: GENE_LIST:
Equation: [c] : ocdca = Rtotal7

17. Phospholipids assembly (BIO0008)
   0.313361 Phosphatidylcholine + 0.015666 Lysophosphatidylcholine + 0.359139 Phosphatidylethanolamine + 0.005001 Phosphatidylserine + 0.015669 Phosphatidylinositol + 0.015672 Cardiolipin + 0.080953 Sphingomyelin + 0.108737 1-alkyl 2-acylglycerol 3-phosphoethanolamine + 0.009684 1-alkyl 2-acylglycerol 3-phosphocholine + 0.076118 1-alkenyl 2-acylglycerol 3-phosphoethanolamine plasmalogen → Phospholipids  (cytosol)
   Genes: NA
   Note: GENE_LIST:
Equation: [c] : (0.015669) pail + (0.076118) alkenac2gpe + (0.108737) akac2gpe + (0.313361) pchol + (0.359139) pe + (0.005001) ps + (0.009684) akac2gchol + (0.080953) sphmyln + (0.015666) lpchol + (0.015672) clpn = PhosphoL

18. Glycan pooling (BIO0009)
   0.028141 (alpha-D-mannosyl)4-beta-D-mannosyl-diacetylchitobiosyl-L-asparagine (protein) + 0.013612 M4Gn3 + 0.015623 (N-acetyl-D-glucosaminyl-(alpha-D-mannosyl)2-beta-D-mannosyl-diacetylchitobiosyl)-L-asparagine (protein) + 0.01185 N4-{N-Acetyl-beta-D-glucosaminyl-(1,2)-alpha-D-mannosyl-(1,3)-[N-acetyl-beta-D-glucosaminyl-(1,2)-alpha-D-mannosyl-(1,6)]-beta-D-mannosyl-(1,4)-N-acetyl-beta-D-glucosaminyl-(1,4)-[alpha-L-fucosyl-(1,6)]-N-acetyl-beta-D-glucosaminyl}asparagine + 0.032462 M4Gn2 + 0.03835 MM + 0.01648 MMFuc + 0.843482 Chitin (monomer) → 0.156518 L-Asparagine + Glycan pool  (cytosol)
   Genes: NA
   Note: GENE_LIST:
Equation: [c] : (0.028141) m4masn + (0.013612) nm3masn + (0.03835) m2masn + (0.032462) m3masn + (0.01185) fn2m2masn + (0.843482) chitin + (0.01648) fm2masn + (0.015623) nm2masn = Glycans + (0.156518) asn-L

19. Assembly of minor components of biomass (BIO0015)
   Ferrocytochrome C [mitochondria] + S-Farnesyl protein [cytosol] + S-geranylgeranyl protein [cytosol] + Protein C-terminal S-farnesyl-L-cysteine [cytosol] + 4 Peptide [cytosol] + Protein C-terminal S-geranylgeranyl-L-cysteine [cytosol] + Protein C-terminal S-farnesyl-L-cysteine methyl ester [cytosol] + Protein C-terminal S-geranylgeranyl-L-cysteine methyl ester [cytosol] + Hemeprotein [cytosol] + Iron-sulfur cluster protein [mitochondria] → 6 Protein-cysteine [cytosol] + Apo cytochrome C [mitochondria] + Apohemeprotein [cytosol] + apo iron-sulfur cluster protein [mitochondria] + Minor components of biomass [cytosol]
   Genes: NA
   Note: GENE_LIST:
Equation: protSfar[c] + protSgerC[c] + hemeprotein[c] + protSfarCmet[c] + protSger[c] + (4.0) pepd[c] + protSfarC[c] + focytC[m] + protSgerCmet[c] + ISclustprot[m] = biomass_minor[c] + apoISclustprot[m] + apocytc[m] + apohemeprotein[c] + (6.0) protCys[c]